Glycolysis in Paenibacillus montanisoli

Class: Carbohydrate degradation. Proteins placed by automatic annotation (unreviewed entries).

Sub-pathway: D-glyceraldehyde 3-phosphate and glycerone phosphate from D-glucose
Step 2 of 4: glucose-6-phosphate isomerase (EC 5.3.1.9). Genes: pgi (DL346_00790, A0A328UAK0)
  alpha-D-glucose 6-phosphate = beta-D-fructose 6-phosphate [RHEA:11816]
Step 3 of 4: 6-phosphofructokinase (EC 2.7.1.11). Genes: pfkA (DL346_19570, A0A328TYE5)
  beta-D-fructose 6-phosphate + ATP = beta-D-fructose 1,6-bisphosphate + ADP + H(+) [RHEA:16109]

Sub-pathway: D-glyceraldehyde 3-phosphate from glycerone phosphate
Step 1 of 1: triose-phosphate isomerase (EC 5.3.1.1). Genes: tpiA (DL346_22540, A0A328TWD9)
  D-glyceraldehyde 3-phosphate = dihydroxyacetone phosphate [RHEA:18585]

Sub-pathway: pyruvate from D-glyceraldehyde 3-phosphate
Step 2 of 5: phosphoglycerate kinase (EC 2.7.2.3). Genes: pgk (DL346_22545, A0A328TWE8)
  (2R)-3-phosphoglycerate + ATP = (2R)-3-phospho-glyceroyl phosphate + ADP [RHEA:14801]
Step 3 of 5: phosphoglycerate mutase (2,3-diphosphoglycerate-dependent) (EC 5.4.2.11); phosphoglycerate mutase (2,3-diphosphoglycerate-independent) (EC 5.4.2.12). Genes: gpmI (DL346_22535, A0A328TWE4)
  (2R)-2-phosphoglycerate = (2R)-3-phosphoglycerate [RHEA:15901]
Step 4 of 5: phosphopyruvate hydratase (EC 4.2.1.11). Genes: eno (DL346_22530, A0A328U4L8)
  (2R)-2-phosphoglycerate = phosphoenolpyruvate + H2O [RHEA:10164]
Step 5 of 5: pyruvate kinase (EC 2.7.1.40). Genes: pyk (DL346_20505, A0A328TWI2), pyk (DL346_19385, A0A328U627)
  pyruvate + ATP = phosphoenolpyruvate + ADP + H(+) [RHEA:18157]
